EMBL GEMs Pseudomonas fuscovaginae LMG 2158: Fatty acid activation
Organism: Pseudomonas fuscovaginae LMG 2158
3 reactions and 1 gene.
The model file names no subsystems; reactions are grouped by the subsystem or pathway that their identifiers have in BiGG, VMH, KEGG or MetaCyc, so a group may be only a fragment of its pathway.

1. Fatty acid  CoA ligase  hexadecanoate, EC 6.2.1.3
   ATP + CoA + Hexadecanoate (n-C16:0) => AMP + Palmitoyl-CoA (n-C16:0CoA) + Diphosphate  (cytosol)
   Genes: WP_019361853.1

2. Fatty acid  CoA ligase  hexadecenoate
   ATP + CoA + Hexadecenoate (n-C16:1) => AMP + Hexadecenoyl-CoA (n-C16:1CoA) + Diphosphate  (cytosol)
   Genes: WP_019361853.1

3. Fatty acid  CoA ligase  octadecenoate
   ATP + CoA + Octadecenoate (n-C18:1) => AMP + Octadecenoyl-CoA (n-C18:1CoA) + Diphosphate  (cytosol)
   Genes: WP_019361853.1